Pdlim5
Organism: Rattus norvegicus (translated from human by orthology)
Evidence: text mining, prediction, high-throughput screens or automatic expansion of pathway diagrams; not curated as such by hand
Identifier: Q62920
Protein name: PDZ and LIM domain protein 5

Text-mined or predicted regulation:
1. A0A0G2JSI8 regulates transcription of Pdlim5 [HTRIdb, ReMap, DoRothEA confidence D; PMID 20610535]
2. E2f4 regulates transcription of Pdlim5 [HTRIdb, PAZAR, DoRothEA confidence D; PMID 17531812]
3. Transcription factors without a cited paper, each regulates transcription of Pdlim5: A0A0G2K7Q3, A0A8I5ZW83, A0A8I6ASJ8, A0A8I6GBK7, A6HID6, A6IUK8, A6JIQ4, A6JX14, A6JXS1, A6K7B1, Arid3a, Atf3, Bmal1, Elf3, Esrra, Etv4, Fosl1, Fosl2, Foxj2, Foxo1, Gata1, Gata6, Gtf2b, Hhex, Hmbox1, Hnf1b, Hnf4g, Ikzf1, Irf1, Jun, Jund, Klf6, Lhx2, Mafb, Mafg, Meis2, Nfic, Nr1h2, Nr2f2, Nr2f6, Nr3c1, Nr5a2, Otx2, Pdx1, Pgr, Pknox1, Pou4f2, Prox1, Runx2, Rxra, Smad3, Smad4, Sox6, Sp1, Tal1, Tcf7, Tcf7l2, Tead4, Tfap2a, Zeb2, Zfp1007l1, Zfp273l-ps1, Zfp644, Zfp658, Znf750 [ReMap, DoRothEA confidence D]; A0A8I5ZMQ8, Mitf, Spi1, Tfap2c, Tp53 [PAZAR, DoRothEA confidence D]; A0A8I5ZMT2 [ARACNe-GTEx, ReMap, DoRothEA confidence C]; A6IHU9, Esr1, Fos, Foxa1, Gata2, Gata3, Hnf4a [PAZAR, ReMap, DoRothEA confidence B]; Cdx2 [HOCOMOCO, JASPAR, ReMap, DoRothEA confidence C]; Cebpb, Maff, Pax6 [HOCOMOCO, ReMap, DoRothEA confidence C]
4. Phosphorylation at Ser111 by Mapk6 [PhosphoNetworks]
5. Phosphorylation at Ser137 by Mapk6 [PhosphoNetworks]; Pdpk1 [PhosphoNetworks]
6. Phosphorylation at Ser313 by Mapk6 [PhosphoNetworks]
7. Phosphorylation at Ser321 by Pdpk1 [PhosphoNetworks]
8. Phosphorylation at Ser355 by Mapk6 [PhosphoNetworks]